# Ribosome - Carassius gibelio (silver crucian carp) (part 12 of 25)
KEGG pathway cgib03010
Organism: Carassius gibelio (silver crucian carp) (Eukaryotes > Animals > Fishes > Cypriniformes)
Genes are placed on KEGG's reference pathway by orthology. The organism may not use every step.

## Genes
  127996846: 5S ribosomal RNA [K01981]
  127996847: 5S ribosomal RNA [K01981]
  127996848: 5S ribosomal RNA [K01981]
  127996849: 5S ribosomal RNA [K01981]
  127996851: 5S ribosomal RNA [K01981]
  127996852: 5S ribosomal RNA [K01981]
  127996853: 5S ribosomal RNA [K01981]
  127996854: 5S ribosomal RNA [K01981]
  127996855: 5S ribosomal RNA [K01981]
  127996856: 5S ribosomal RNA [K01981]
  127996857: 5S ribosomal RNA [K01981]
  127996858: 5S ribosomal RNA [K01981]
  127996859: 5S ribosomal RNA [K01981]
  127996860: 5S ribosomal RNA [K01981]
  127996861: 5S ribosomal RNA [K01981]
  127996862: 5S ribosomal RNA [K01981]
  127996863: 5S ribosomal RNA [K01981]
  127996864: 5S ribosomal RNA [K01981]
  127996865: 5S ribosomal RNA [K01981]
  127996867: 5S ribosomal RNA [K01981]
  127996868: 5S ribosomal RNA [K01981]
  127996869: 5S ribosomal RNA [K01981]
  127996870: 5S ribosomal RNA [K01981]
  127996871: 5S ribosomal RNA [K01981]
  127996872: 5S ribosomal RNA [K01981]
  127996873: 5S ribosomal RNA [K01981]
  127996874: 5S ribosomal RNA [K01981]
  127996875: 5S ribosomal RNA [K01981]
  127996876: 5S ribosomal RNA [K01981]
  127996877: 5S ribosomal RNA [K01981]
  127996878: 5S ribosomal RNA [K01981]
  127996879: 5S ribosomal RNA [K01981]
  127996880: 5S ribosomal RNA [K01981]
  127996881: 5S ribosomal RNA [K01981]
  127996882: 5S ribosomal RNA [K01981]
  127996883: 5S ribosomal RNA [K01981]
  127996884: 5S ribosomal RNA [K01981]
  127996885: 5S ribosomal RNA [K01981]
  127996886: 5S ribosomal RNA [K01981]
  127996887: 5S ribosomal RNA [K01981]
  127996888: 5S ribosomal RNA [K01981]
  127996889: 5S ribosomal RNA [K01981]
  127996890: 5S ribosomal RNA [K01981]
  127996891: 5S ribosomal RNA [K01981]
  127996892: 5S ribosomal RNA [K01981]
  127996893: 5S ribosomal RNA [K01981]
  127996894: 5S ribosomal RNA [K01981]
  127996895: 5S ribosomal RNA [K01981]
  127996896: 5S ribosomal RNA [K01981]
  127996897: 5S ribosomal RNA [K01981]
  127996898: 5S ribosomal RNA [K01981]
  127996899: 5S ribosomal RNA [K01981]
  127996900: 5S ribosomal RNA [K01981]
  127996901: 5S ribosomal RNA [K01981]
  127996902: 5S ribosomal RNA [K01981]
  127996903: 5S ribosomal RNA [K01981]
  127996904: 5S ribosomal RNA [K01981]
  127996905: 5S ribosomal RNA [K01981]
  127996906: 5S ribosomal RNA [K01981]
  127996907: 5S ribosomal RNA [K01981]
  127996908: 5S ribosomal RNA [K01981]
  127996909: 5S ribosomal RNA [K01981]
  127996910: 5S ribosomal RNA [K01981]
  127996911: 5S ribosomal RNA [K01981]
  127996912: 5S ribosomal RNA [K01981]
  127996913: 5S ribosomal RNA [K01981]
  127996914: 5S ribosomal RNA [K01981]
  127996915: 5S ribosomal RNA [K01981]
  127996916: 5S ribosomal RNA [K01981]
  127996917: 5S ribosomal RNA [K01981]
  127996918: 5S ribosomal RNA [K01981]
  127996919: 5S ribosomal RNA [K01981]
  127996920: 5S ribosomal RNA [K01981]
  127996921: 5S ribosomal RNA [K01981]
  127996922: 5S ribosomal RNA [K01981]
  127996923: 5S ribosomal RNA [K01981]
  127996924: 5S ribosomal RNA [K01981]
  127996925: 5S ribosomal RNA [K01981]
  127996926: 5S ribosomal RNA [K01981]
  127996927: 5S ribosomal RNA [K01981]
  127996928: 5S ribosomal RNA [K01981]
  127996929: 5S ribosomal RNA [K01981]
  127996930: 5S ribosomal RNA [K01981]
  127996931: 5S ribosomal RNA [K01981]
  127996932: 5S ribosomal RNA [K01981]
  127996933: 5S ribosomal RNA [K01981]
  127996934: 5S ribosomal RNA [K01981]
  127996935: 5S ribosomal RNA [K01981]
  127996936: 5S ribosomal RNA [K01981]
  127996937: 5S ribosomal RNA [K01981]
  127996938: 5S ribosomal RNA [K01981]
  127996939: 5S ribosomal RNA [K01981]
  127996940: 5S ribosomal RNA [K01981]
  127996941: 5S ribosomal RNA [K01981]
  127996942: 5S ribosomal RNA [K01981]
  127996943: 5S ribosomal RNA [K01981]
  127996944: 5S ribosomal RNA [K01981]
  127996945: 5S ribosomal RNA [K01981]
  127996946: 5S ribosomal RNA [K01981]
  127996947: 5S ribosomal RNA [K01981]
  127996948: 5S ribosomal RNA [K01981]
  127996949: 5S ribosomal RNA [K01981]
  127996950: 5S ribosomal RNA [K01981]
  127996951: 5S ribosomal RNA [K01981]
  127996952: 5S ribosomal RNA [K01981]
  127996953: 5S ribosomal RNA [K01981]
  127996954: 5S ribosomal RNA [K01981]
  127996955: 5S ribosomal RNA [K01981]
  127996956: 5S ribosomal RNA [K01981]
  127996957: 5S ribosomal RNA [K01981]
  127996958: 5S ribosomal RNA [K01981]
  127996959: 5S ribosomal RNA [K01981]
  127996960: 5S ribosomal RNA [K01981]
  127996961: 5S ribosomal RNA [K01981]
  127996962: 5S ribosomal RNA [K01981]
  127996963: 5S ribosomal RNA [K01981]
  127996964: 5S ribosomal RNA [K01981]
  127996965: 5S ribosomal RNA [K01981]
  127996966: 5S ribosomal RNA [K01981]
  127996967: 5S ribosomal RNA [K01981]
  127996968: 5S ribosomal RNA [K01981]
  127996969: 5S ribosomal RNA [K01981]
  127996970: 5S ribosomal RNA [K01981]
  127996971: 5S ribosomal RNA [K01981]
  127996974: 5S ribosomal RNA [K01981]
  127996975: 5S ribosomal RNA [K01981]
  127996976: 5S ribosomal RNA [K01981]
  127996977: 5S ribosomal RNA [K01981]
  127996978: 5S ribosomal RNA [K01981]
  127996979: 5S ribosomal RNA [K01981]
  127996980: 5S ribosomal RNA [K01981]
  127996981: 5S ribosomal RNA [K01981]
  127996982: 5S ribosomal RNA [K01981]
  127996983: 5S ribosomal RNA [K01981]
  127996984: 5S ribosomal RNA [K01981]
  127996985: 5S ribosomal RNA [K01981]
  127996986: 5S ribosomal RNA [K01981]
  127996987: 5S ribosomal RNA [K01981]
  127996988: 5S ribosomal RNA [K01981]
  127996989: 5S ribosomal RNA [K01981]
  127996990: 5S ribosomal RNA [K01981]
  127996991: 5S ribosomal RNA [K01981]
  127996992: 5S ribosomal RNA [K01981]
  127996993: 5S ribosomal RNA [K01981]
  127996994: 5S ribosomal RNA [K01981]
  127996995: 5S ribosomal RNA [K01981]
  127996996: 5S ribosomal RNA [K01981]
  127996997: 5S ribosomal RNA [K01981]
  127996998: 5S ribosomal RNA [K01981]
  127996999: 5S ribosomal RNA [K01981]
  127997000: 5S ribosomal RNA [K01981]
  127997001: 5S ribosomal RNA [K01981]
  127997002: 5S ribosomal RNA [K01981]
  127997003: 5S ribosomal RNA [K01981]
  127997004: 5S ribosomal RNA [K01981]
  127997005: 5S ribosomal RNA [K01981]
  127997006: 5S ribosomal RNA [K01981]
  127997007: 5S ribosomal RNA [K01981]
  127997008: 5S ribosomal RNA [K01981]
  127997010: 5S ribosomal RNA [K01981]
  127997011: 5S ribosomal RNA [K01981]
  127997012: 5S ribosomal RNA [K01981]
  127997013: 5S ribosomal RNA [K01981]
  127997014: 5S ribosomal RNA [K01981]
  127997015: 5S ribosomal RNA [K01981]
  127997016: 5S ribosomal RNA [K01981]
  127997017: 5S ribosomal RNA [K01981]
  127997018: 5S ribosomal RNA [K01981]
  127997019: 5S ribosomal RNA [K01981]
  127997020: 5S ribosomal RNA [K01981]
  127997021: 5S ribosomal RNA [K01981]
  127997022: 5S ribosomal RNA [K01981]
  127997023: 5S ribosomal RNA [K01981]
  127997024: 5S ribosomal RNA [K01981]
  127997025: 5S ribosomal RNA [K01981]
  127997026: 5S ribosomal RNA [K01981]
  127997027: 5S ribosomal RNA [K01981]
  127997028: 5S ribosomal RNA [K01981]
  127997029: 5S ribosomal RNA [K01981]
  127997030: 5S ribosomal RNA [K01981]
  127997031: 5S ribosomal RNA [K01981]
  127997032: 5S ribosomal RNA [K01981]
  127997033: 5S ribosomal RNA [K01981]
  127997034: 5S ribosomal RNA [K01981]
  127997036: 5S ribosomal RNA [K01981]
  127997037: 5S ribosomal RNA [K01981]
  127997038: 5S ribosomal RNA [K01981]
  127997039: 5S ribosomal RNA [K01981]
  127997040: 5S ribosomal RNA [K01981]
  127997041: 5S ribosomal RNA [K01981]
  127997042: 5S ribosomal RNA [K01981]
  127997043: 5S ribosomal RNA [K01981]
  127997044: 5S ribosomal RNA [K01981]
  127997045: 5S ribosomal RNA [K01981]
  127997046: 5S ribosomal RNA [K01981]
  127997047: 5S ribosomal RNA [K01981]
  127997048: 5S ribosomal RNA [K01981]
  127997049: 5S ribosomal RNA [K01981]
  127997050: 5S ribosomal RNA [K01981]
  127997052: 5S ribosomal RNA [K01981]
  127997053: 5S ribosomal RNA [K01981]
  127997054: 5S ribosomal RNA [K01981]
  127997055: 5S ribosomal RNA [K01981]
  127997056: 5S ribosomal RNA [K01981]
  127997057: 5S ribosomal RNA [K01981]
  127997058: 5S ribosomal RNA [K01981]
  127997059: 5S ribosomal RNA [K01981]
  127997060: 5S ribosomal RNA [K01981]
  127997061: 5S ribosomal RNA [K01981]
  127997062: 5S ribosomal RNA [K01981]
  127997063: 5S ribosomal RNA [K01981]
  127997064: 5S ribosomal RNA [K01981]
  127997065: 5S ribosomal RNA [K01981]
  127997066: 5S ribosomal RNA [K01981]
  127997067: 5S ribosomal RNA [K01981]
  127997068: 5S ribosomal RNA [K01981]
  127997069: 5S ribosomal RNA [K01981]
  127997070: 5S ribosomal RNA [K01981]
  127997071: 5S ribosomal RNA [K01981]
  127997072: 5S ribosomal RNA [K01981]
  127997073: 5S ribosomal RNA [K01981]
  127997074: 5S ribosomal RNA [K01981]
  127997075: 5S ribosomal RNA [K01981]
  127997076: 5S ribosomal RNA [K01981]
  127997078: 5S ribosomal RNA [K01981]
  127997079: 5S ribosomal RNA [K01981]
  127997080: 5S ribosomal RNA [K01981]
  127997081: 5S ribosomal RNA [K01981]
  127997082: 5S ribosomal RNA [K01981]
  127997083: 5S ribosomal RNA [K01981]
  127997084: 5S ribosomal RNA [K01981]
  127997085: 5S ribosomal RNA [K01981]
  127997086: 5S ribosomal RNA [K01981]
  127997087: 5S ribosomal RNA [K01981]
  127997088: 5S ribosomal RNA [K01981]
  127997089: 5S ribosomal RNA [K01981]
  127997090: 5S ribosomal RNA [K01981]
  127997091: 5S ribosomal RNA [K01981]
  127997092: 5S ribosomal RNA [K01981]
  127997094: 5S ribosomal RNA [K01981]
  127997095: 5S ribosomal RNA [K01981]
  127997096: 5S ribosomal RNA [K01981]
  127997097: 5S ribosomal RNA [K01981]
  127997098: 5S ribosomal RNA [K01981]
  127997099: 5S ribosomal RNA [K01981]
  127997100: 5S ribosomal RNA [K01981]
  127997101: 5S ribosomal RNA [K01981]
  127997102: 5S ribosomal RNA [K01981]
  127997103: 5S ribosomal RNA [K01981]
  127997104: 5S ribosomal RNA [K01981]
  127997105: 5S ribosomal RNA [K01981]
  127997106: 5S ribosomal RNA [K01981]
  127997107: 5S ribosomal RNA [K01981]
  127997108: 5S ribosomal RNA [K01981]
  127997110: 5S ribosomal RNA [K01981]
  127997111: 5S ribosomal RNA [K01981]
  127997112: 5S ribosomal RNA [K01981]
  127997113: 5S ribosomal RNA [K01981]
  127997114: 5S ribosomal RNA [K01981]
  127997115: 5S ribosomal RNA [K01981]
  127997116: 5S ribosomal RNA [K01981]
  127997117: 5S ribosomal RNA [K01981]
  127997118: 5S ribosomal RNA [K01981]
  127997119: 5S ribosomal RNA [K01981]
  127997120: 5S ribosomal RNA [K01981]
  127997121: 5S ribosomal RNA [K01981]
  127997122: 5S ribosomal RNA [K01981]
  127997123: 5S ribosomal RNA [K01981]
  127997124: 5S ribosomal RNA [K01981]
  127997126: 5S ribosomal RNA [K01981]
  127997127: 5S ribosomal RNA [K01981]
  127997128: 5S ribosomal RNA [K01981]
  127997129: 5S ribosomal RNA [K01981]
  127997130: 5S ribosomal RNA [K01981]
  127997132: 5S ribosomal RNA [K01981]
  127997133: 5S ribosomal RNA [K01981]
  127997134: 5S ribosomal RNA [K01981]
  127997135: 5S ribosomal RNA [K01981]
  127997136: 5S ribosomal RNA [K01981]
  127997137: 5S ribosomal RNA [K01981]
  127997138: 5S ribosomal RNA [K01981]
  127997139: 5S ribosomal RNA [K01981]
  127997140: 5S ribosomal RNA [K01981]
  127997141: 5S ribosomal RNA [K01981]
  127997143: 5S ribosomal RNA [K01981]
  127997144: 5S ribosomal RNA [K01981]
  127997145: 5S ribosomal RNA [K01981]
  127997146: 5S ribosomal RNA [K01981]
  127997147: 5S ribosomal RNA [K01981]
  127997148: 5S ribosomal RNA [K01981]
  127997149: 5S ribosomal RNA [K01981]
  127997150: 5S ribosomal RNA [K01981]
  127997151: 5S ribosomal RNA [K01981]
  127997152: 5S ribosomal RNA [K01981]
  127997153: 5S ribosomal RNA [K01981]
  127997154: 5S ribosomal RNA [K01981]
  127997155: 5S ribosomal RNA [K01981]
  127997156: 5S ribosomal RNA [K01981]
  127997157: 5S ribosomal RNA [K01981]
  127997158: 5S ribosomal RNA [K01981]
  127997159: 5S ribosomal RNA [K01981]
  127997160: 5S ribosomal RNA [K01981]
  127997161: 5S ribosomal RNA [K01981]
  127997162: 5S ribosomal RNA [K01981]
  127997163: 5S ribosomal RNA [K01981]
  127997164: 5S ribosomal RNA [K01981]
  127997165: 5S ribosomal RNA [K01981]
  127997166: 5S ribosomal RNA [K01981]
  127997167: 5S ribosomal RNA [K01981]
  127997168: 5S ribosomal RNA [K01981]
  127997169: 5S ribosomal RNA [K01981]
  127997170: 5S ribosomal RNA [K01981]
  127997171: 5S ribosomal RNA [K01981]
  127997172: 5S ribosomal RNA [K01981]
  127997174: 5S ribosomal RNA [K01981]
  127997175: 5S ribosomal RNA [K01981]
  127997176: 5S ribosomal RNA [K01981]
  127997177: 5S ribosomal RNA [K01981]
  127997178: 5S ribosomal RNA [K01981]
  127997179: 5S ribosomal RNA [K01981]
  127997180: 5S ribosomal RNA [K01981]
  127997181: 5S ribosomal RNA [K01981]
  127997182: 5S ribosomal RNA [K01981]
  127997183: 5S ribosomal RNA [K01981]
  127997184: 5S ribosomal RNA [K01981]
  127997185: 5S ribosomal RNA [K01981]
  127997186: 5S ribosomal RNA [K01981]
  127997187: 5S ribosomal RNA [K01981]
  127997188: 5S ribosomal RNA [K01981]
  127997190: 5S ribosomal RNA [K01981]
  127997191: 5S ribosomal RNA [K01981]
  127997192: 5S ribosomal RNA [K01981]
  127997193: 5S ribosomal RNA [K01981]
  127997194: 5S ribosomal RNA [K01981]
  127997195: 5S ribosomal RNA [K01981]
  127997196: 5S ribosomal RNA [K01981]
  127997197: 5S ribosomal RNA [K01981]
  127997198: 5S ribosomal RNA [K01981]
  127997199: 5S ribosomal RNA [K01981]
  127997200: 5S ribosomal RNA [K01981]
  127997201: 5S ribosomal RNA [K01981]
  127997202: 5S ribosomal RNA [K01981]
  127997203: 5S ribosomal RNA [K01981]
  127997204: 5S ribosomal RNA [K01981]
  127997205: 5S ribosomal RNA [K01981]
  127997206: 5S ribosomal RNA [K01981]
  127997207: 5S ribosomal RNA [K01981]
  127997208: 5S ribosomal RNA [K01981]
  127997209: 5S ribosomal RNA [K01981]
  127997210: 5S ribosomal RNA [K01981]
  127997211: 5S ribosomal RNA [K01981]
  127997212: 5S ribosomal RNA [K01981]
  127997213: 5S ribosomal RNA [K01981]
  127997214: 5S ribosomal RNA [K01981]
  127997216: 5S ribosomal RNA [K01981]
  127997217: 5S ribosomal RNA [K01981]
  127997218: 5S ribosomal RNA [K01981]
  127997219: 5S ribosomal RNA [K01981]
  127997220: 5S ribosomal RNA [K01981]
  127997221: 5S ribosomal RNA [K01981]
  127997222: 5S ribosomal RNA [K01981]
  127997223: 5S ribosomal RNA [K01981]
  127997224: 5S ribosomal RNA [K01981]
  127997225: 5S ribosomal RNA [K01981]
  127997226: 5S ribosomal RNA [K01981]
  127997227: 5S ribosomal RNA [K01981]
  127997228: 5S ribosomal RNA [K01981]
  127997229: 5S ribosomal RNA [K01981]
  127997230: 5S ribosomal RNA [K01981]
  127997231: 5S ribosomal RNA [K01981]
  127997232: 5S ribosomal RNA [K01981]
  127997233: 5S ribosomal RNA [K01981]
  127997234: 5S ribosomal RNA [K01981]
  127997235: 5S ribosomal RNA [K01981]
  127997236: 5S ribosomal RNA [K01981]
  127997237: 5S ribosomal RNA [K01981]
  127997238: 5S ribosomal RNA [K01981]
  127997239: 5S ribosomal RNA [K01981]
  127997240: 5S ribosomal RNA [K01981]
  127997242: 5S ribosomal RNA [K01981]
  127997243: 5S ribosomal RNA [K01981]
  127997244: 5S ribosomal RNA [K01981]
  127997245: 5S ribosomal RNA [K01981]
  127997246: 5S ribosomal RNA [K01981]
  127997247: 5S ribosomal RNA [K01981]
  127997248: 5S ribosomal RNA [K01981]
  127997249: 5S ribosomal RNA [K01981]
  127997250: 5S ribosomal RNA [K01981]
  127997251: 5S ribosomal RNA [K01981]
  127997252: 5S ribosomal RNA [K01981]
  127997253: 5S ribosomal RNA [K01981]
  127997254: 5S ribosomal RNA [K01981]
  127997255: 5S ribosomal RNA [K01981]
  127997256: 5S ribosomal RNA [K01981]
  127997258: 5S ribosomal RNA [K01981]
  127997259: 5S ribosomal RNA [K01981]
  127997260: 5S ribosomal RNA [K01981]
  127997261: 5S ribosomal RNA [K01981]
  127997262: 5S ribosomal RNA [K01981]
  127997263: 5S ribosomal RNA [K01981]
  127997264: 5S ribosomal RNA [K01981]
  127997265: 5S ribosomal RNA [K01981]
  127997266: 5S ribosomal RNA [K01981]
  127997267: 5S ribosomal RNA [K01981]
  127997268: 5S ribosomal RNA [K01981]
  127997269: 5S ribosomal RNA [K01981]
  127997270: 5S ribosomal RNA [K01981]
  127997271: 5S ribosomal RNA [K01981]
  127997272: 5S ribosomal RNA [K01981]
  127997274: 5S ribosomal RNA [K01981]
  127997275: 5S ribosomal RNA [K01981]
  127997276: 5S ribosomal RNA [K01981]
  127997277: 5S ribosomal RNA [K01981]
  127997278: 5S ribosomal RNA [K01981]
  127997279: 5S ribosomal RNA [K01981]
  127997280: 5S ribosomal RNA [K01981]
  127997281: 5S ribosomal RNA [K01981]
  127997282: 5S ribosomal RNA [K01981]
  127997283: 5S ribosomal RNA [K01981]
  127997284: 5S ribosomal RNA [K01981]
  127997285: 5S ribosomal RNA [K01981]
  127997286: 5S ribosomal RNA [K01981]
  127997287: 5S ribosomal RNA [K01981]
  127997288: 5S ribosomal RNA [K01981]
  127997290: 5S ribosomal RNA [K01981]
  127997291: 5S ribosomal RNA [K01981]
  127997292: 5S ribosomal RNA [K01981]
  127997293: 5S ribosomal RNA [K01981]
  127997294: 5S ribosomal RNA [K01981]
  127997295: 5S ribosomal RNA [K01981]
  127997296: 5S ribosomal RNA [K01981]
  127997297: 5S ribosomal RNA [K01981]
  127997298: 5S ribosomal RNA [K01981]
  127997299: 5S ribosomal RNA [K01981]
  127997300: 5S ribosomal RNA [K01981]
  127997301: 5S ribosomal RNA [K01981]
  127997302: 5S ribosomal RNA [K01981]
  127997303: 5S ribosomal RNA [K01981]
  127997304: 5S ribosomal RNA [K01981]
  127997305: 5S ribosomal RNA [K01981]
  127997306: 5S ribosomal RNA [K01981]
  127997307: 5S ribosomal RNA [K01981]
  127997308: 5S ribosomal RNA [K01981]
  127997309: 5S ribosomal RNA [K01981]
  127997310: 5S ribosomal RNA [K01981]
  127997311: 5S ribosomal RNA [K01981]
  127997312: 5S ribosomal RNA [K01981]
  127997313: 5S ribosomal RNA [K01981]
  127997314: 5S ribosomal RNA [K01981]
  127997315: 5S ribosomal RNA [K01981]
  127997316: 5S ribosomal RNA [K01981]
  127997317: 5S ribosomal RNA [K01981]
  127997318: 5S ribosomal RNA [K01981]
  127997319: 5S ribosomal RNA [K01981]
  127997321: 5S ribosomal RNA [K01981]
  127997322: 5S ribosomal RNA [K01981]
  127997323: 5S ribosomal RNA [K01981]
  127997324: 5S ribosomal RNA [K01981]
  127997325: 5S ribosomal RNA [K01981]
  127997326: 5S ribosomal RNA [K01981]
  127997327: 5S ribosomal RNA [K01981]
  127997328: 5S ribosomal RNA [K01981]
  127997329: 5S ribosomal RNA [K01981]
  127997330: 5S ribosomal RNA [K01981]
  127997331: 5S ribosomal RNA [K01981]
  127997332: 5S ribosomal RNA [K01981]
  127997333: 5S ribosomal RNA [K01981]
  127997334: 5S ribosomal RNA [K01981]
  127997335: 5S ribosomal RNA [K01981]
  127997336: 5S ribosomal RNA [K01981]
  127997337: 5S ribosomal RNA [K01981]
  127997338: 5S ribosomal RNA [K01981]
  127997339: 5S ribosomal RNA [K01981]
  127997340: 5S ribosomal RNA [K01981]
  127997341: 5S ribosomal RNA [K01981]
  127997342: 5S ribosomal RNA [K01981]
  127997343: 5S ribosomal RNA [K01981]
  127997344: 5S ribosomal RNA [K01981]
  127997345: 5S ribosomal RNA [K01981]
  127997346: 5S ribosomal RNA [K01981]
  127997347: 5S ribosomal RNA [K01981]
  127997348: 5S ribosomal RNA [K01981]
  127997349: 5S ribosomal RNA [K01981]
  127997350: 5S ribosomal RNA [K01981]
  127997351: 5S ribosomal RNA [K01981]
  127997352: 5S ribosomal RNA [K01981]
  127997353: 5S ribosomal RNA [K01981]
  127997354: 5S ribosomal RNA [K01981]
  127997355: 5S ribosomal RNA [K01981]
  127997357: 5S ribosomal RNA [K01981]
  127997358: 5S ribosomal RNA [K01981]
  127997359: 5S ribosomal RNA [K01981]
  127997360: 5S ribosomal RNA [K01981]
  127997361: 5S ribosomal RNA [K01981]
  127997362: 5S ribosomal RNA [K01981]
  127997363: 5S ribosomal RNA [K01981]
  127997364: 5S ribosomal RNA [K01981]
  127997365: 5S ribosomal RNA [K01981]
  127997366: 5S ribosomal RNA [K01981]
  127997367: 5S ribosomal RNA [K01981]
  127997368: 5S ribosomal RNA [K01981]
  127997369: 5S ribosomal RNA [K01981]
  127997370: 5S ribosomal RNA [K01981]
  127997371: 5S ribosomal RNA [K01981]
  127997372: 5S ribosomal RNA [K01981]
  127997373: 5S ribosomal RNA [K01981]
  127997374: 5S ribosomal RNA [K01981]
  127997375: 5S ribosomal RNA [K01981]
  127997376: 5S ribosomal RNA [K01981]
  127997377: 5S ribosomal RNA [K01981]
  127997378: 5S ribosomal RNA [K01981]
  127997379: 5S ribosomal RNA [K01981]
  127997380: 5S ribosomal RNA [K01981]
  127997381: 5S ribosomal RNA [K01981]
  127997382: 5S ribosomal RNA [K01981]
  127997383: 5S ribosomal RNA [K01981]
  127997384: 5S ribosomal RNA [K01981]
  127997385: 5S ribosomal RNA [K01981]
  127997386: 5S ribosomal RNA [K01981]
  127997387: 5S ribosomal RNA [K01981]
  127997388: 5S ribosomal RNA [K01981]
  127997389: 5S ribosomal RNA [K01981]
  127997390: 5S ribosomal RNA [K01981]
  127997391: 5S ribosomal RNA [K01981]
  127997393: 5S ribosomal RNA [K01981]
  127997394: 5S ribosomal RNA [K01981]
  127997395: 5S ribosomal RNA [K01981]
  127997396: 5S ribosomal RNA [K01981]
  127997397: 5S ribosomal RNA [K01981]
  127997398: 5S ribosomal RNA [K01981]
  127997399: 5S ribosomal RNA [K01981]
  127997400: 5S ribosomal RNA [K01981]
  127997401: 5S ribosomal RNA [K01981]
  127997402: 5S ribosomal RNA [K01981]
  127997403: 5S ribosomal RNA [K01981]
  127997404: 5S ribosomal RNA [K01981]
  127997405: 5S ribosomal RNA [K01981]
  127997406: 5S ribosomal RNA [K01981]
  127997407: 5S ribosomal RNA [K01981]
  127997409: 5S ribosomal RNA [K01981]
  127997410: 5S ribosomal RNA [K01981]
  127997411: 5S ribosomal RNA [K01981]
  127997412: 5S ribosomal RNA [K01981]
  127997413: 5S ribosomal RNA [K01981]
  127997414: 5S ribosomal RNA [K01981]
  127997415: 5S ribosomal RNA [K01981]
  127997416: 5S ribosomal RNA [K01981]
  127997417: 5S ribosomal RNA [K01981]
  127997418: 5S ribosomal RNA [K01981]
  127997419: 5S ribosomal RNA [K01981]
  127997420: 5S ribosomal RNA [K01981]
  127997421: 5S ribosomal RNA [K01981]
  127997422: 5S ribosomal RNA [K01981]
  127997423: 5S ribosomal RNA [K01981]
  127997425: 5S ribosomal RNA [K01981]
  127997426: 5S ribosomal RNA [K01981]
  127997427: 5S ribosomal RNA [K01981]
  127997428: 5S ribosomal RNA [K01981]
  127997429: 5S ribosomal RNA [K01981]
  127997430: 5S ribosomal RNA [K01981]
  127997431: 5S ribosomal RNA [K01981]
  127997432: 5S ribosomal RNA [K01981]
  127997433: 5S ribosomal RNA [K01981]
  127997434: 5S ribosomal RNA [K01981]
  127997436: 5S ribosomal RNA [K01981]
  127997437: 5S ribosomal RNA [K01981]
  127997438: 5S ribosomal RNA [K01981]
  127997439: 5S ribosomal RNA [K01981]
  127997440: 5S ribosomal RNA [K01981]
  127997441: 5S ribosomal RNA [K01981]
  127997442: 5S ribosomal RNA [K01981]
  127997443: 5S ribosomal RNA [K01981]
  127997444: 5S ribosomal RNA [K01981]
  127997445: 5S ribosomal RNA [K01981]
  127997446: 5S ribosomal RNA [K01981]
  127997447: 5S ribosomal RNA [K01981]
  127997448: 5S ribosomal RNA [K01981]
  127997449: 5S ribosomal RNA [K01981]
  127997450: 5S ribosomal RNA [K01981]
  127997451: 5S ribosomal RNA [K01981]
  127997452: 5S ribosomal RNA [K01981]
  127997453: 5S ribosomal RNA [K01981]
  127997454: 5S ribosomal RNA [K01981]
  127997455: 5S ribosomal RNA [K01981]
  127997456: 5S ribosomal RNA [K01981]
  127997457: 5S ribosomal RNA [K01981]
  127997458: 5S ribosomal RNA [K01981]
  127997459: 5S ribosomal RNA [K01981]
  127997460: 5S ribosomal RNA [K01981]
  127997461: 5S ribosomal RNA [K01981]
  127997462: 5S ribosomal RNA [K01981]
  127997463: 5S ribosomal RNA [K01981]
  127997464: 5S ribosomal RNA [K01981]
  127997465: 5S ribosomal RNA [K01981]
  127997466: 5S ribosomal RNA [K01981]
  127997467: 5S ribosomal RNA [K01981]
  127997468: 5S ribosomal RNA [K01981]
  127997469: 5S ribosomal RNA [K01981]
  127997470: 5S ribosomal RNA [K01981]
  127997471: 5S ribosomal RNA [K01981]
  127997472: 5S ribosomal RNA [K01981]
  127997473: 5S ribosomal RNA [K01981]
  127997474: 5S ribosomal RNA [K01981]
  127997475: 5S ribosomal RNA [K01981]
  127997476: 5S ribosomal RNA [K01981]
  127997477: 5S ribosomal RNA [K01981]
  127997478: 5S ribosomal RNA [K01981]
  127997479: 5S ribosomal RNA [K01981]
  127997480: 5S ribosomal RNA [K01981]
  127997481: 5S ribosomal RNA [K01981]
  127997482: 5S ribosomal RNA [K01981]
  127997483: 5S ribosomal RNA [K01981]
  127997484: 5S ribosomal RNA [K01981]
  127997485: 5S ribosomal RNA [K01981]
  127997486: 5S ribosomal RNA [K01981]
  127997487: 5S ribosomal RNA [K01981]
  127997488: 5S ribosomal RNA [K01981]
  127997489: 5S ribosomal RNA [K01981]
  127997490: 5S ribosomal RNA [K01981]
  127997492: 5S ribosomal RNA [K01981]
  127997493: 5S ribosomal RNA [K01981]
  127997494: 5S ribosomal RNA [K01981]
  127997495: 5S ribosomal RNA [K01981]
  127997496: 5S ribosomal RNA [K01981]
  127997497: 5S ribosomal RNA [K01981]
  127997498: 5S ribosomal RNA [K01981]
  127997499: 5S ribosomal RNA [K01981]
  127997500: 5S ribosomal RNA [K01981]
  127997501: 5S ribosomal RNA [K01981]
  127997502: 5S ribosomal RNA [K01981]
  127997503: 5S ribosomal RNA [K01981]
  127997504: 5S ribosomal RNA [K01981]
  127997505: 5S ribosomal RNA [K01981]
  127997506: 5S ribosomal RNA [K01981]
  127997507: 5S ribosomal RNA [K01981]
  127997508: 5S ribosomal RNA [K01981]
  127997509: 5S ribosomal RNA [K01981]
  127997510: 5S ribosomal RNA [K01981]
  127997511: 5S ribosomal RNA [K01981]
  127997512: 5S ribosomal RNA [K01981]
  127997513: 5S ribosomal RNA [K01981]
  127997514: 5S ribosomal RNA [K01981]
  127997515: 5S ribosomal RNA [K01981]
  127997516: 5S ribosomal RNA [K01981]
  127997517: 5S ribosomal RNA [K01981]
  127997518: 5S ribosomal RNA [K01981]
  127997519: 5S ribosomal RNA [K01981]
  127997520: 5S ribosomal RNA [K01981]
  127997521: 5S ribosomal RNA [K01981]
  127997522: 5S ribosomal RNA [K01981]
  127997523: 5S ribosomal RNA [K01981]
  127997524: 5S ribosomal RNA [K01981]
  127997525: 5S ribosomal RNA [K01981]
  127997526: 5S ribosomal RNA [K01981]
  127997527: 5S ribosomal RNA [K01981]
  127997528: 5S ribosomal RNA [K01981]
  127997529: 5S ribosomal RNA [K01981]
  127997530: 5S ribosomal RNA [K01981]
  127997531: 5S ribosomal RNA [K01981]
  127997532: 5S ribosomal RNA [K01981]
  127997533: 5S ribosomal RNA [K01981]
  127997534: 5S ribosomal RNA [K01981]
  127997535: 5S ribosomal RNA [K01981]
  127997536: 5S ribosomal RNA [K01981]
  127997537: 5S ribosomal RNA [K01981]
  127997538: 5S ribosomal RNA [K01981]
  127997539: 5S ribosomal RNA [K01981]
  127997540: 5S ribosomal RNA [K01981]
  127997541: 5S ribosomal RNA [K01981]
  127997542: 5S ribosomal RNA [K01981]
  127997543: 5S ribosomal RNA [K01981]
  127997544: 5S ribosomal RNA [K01981]
  127997545: 5S ribosomal RNA [K01981]
  127997546: 5S ribosomal RNA [K01981]
  127997547: 5S ribosomal RNA [K01981]
  127997548: 5S ribosomal RNA [K01981]
  127997549: 5S ribosomal RNA [K01981]
  127997550: 5S ribosomal RNA [K01981]
  127997551: 5S ribosomal RNA [K01981]
  127997552: 5S ribosomal RNA [K01981]
  127997553: 5S ribosomal RNA [K01981]
  127997554: 5S ribosomal RNA [K01981]
  127997555: 5S ribosomal RNA [K01981]
  127997556: 5S ribosomal RNA [K01981]
  127997557: 5S ribosomal RNA [K01981]
  127997558: 5S ribosomal RNA [K01981]
  127997559: 5S ribosomal RNA [K01981]
  127997560: 5S ribosomal RNA [K01981]
  127997561: 5S ribosomal RNA [K01981]
  127997562: 5S ribosomal RNA [K01981]
  127997563: 5S ribosomal RNA [K01981]
  127997564: 5S ribosomal RNA [K01981]
  127997565: 5S ribosomal RNA [K01981]
  127997566: 5S ribosomal RNA [K01981]
  127997568: 5S ribosomal RNA [K01981]
  127997569: 5S ribosomal RNA [K01981]
  127997570: 5S ribosomal RNA [K01981]
  127997571: 5S ribosomal RNA [K01981]
  127997572: 5S ribosomal RNA [K01981]
  127997573: 5S ribosomal RNA [K01981]
  127997574: 5S ribosomal RNA [K01981]
  127997575: 5S ribosomal RNA [K01981]
  127997576: 5S ribosomal RNA [K01981]
  127997577: 5S ribosomal RNA [K01981]
  127997578: 5S ribosomal RNA [K01981]
  127997579: 5S ribosomal RNA [K01981]
  127997580: 5S ribosomal RNA [K01981]
  127997581: 5S ribosomal RNA [K01981]
  127997582: 5S ribosomal RNA [K01981]
  127997584: 5S ribosomal RNA [K01981]
  127997585: 5S ribosomal RNA [K01981]
  127997586: 5S ribosomal RNA [K01981]
  127997587: 5S ribosomal RNA [K01981]
  127997588: 5S ribosomal RNA [K01981]
  127997589: 5S ribosomal RNA [K01981]
  127997590: 5S ribosomal RNA [K01981]
  127997591: 5S ribosomal RNA [K01981]
  127997592: 5S ribosomal RNA [K01981]
  127997593: 5S ribosomal RNA [K01981]
  127997594: 5S ribosomal RNA [K01981]
  127997595: 5S ribosomal RNA [K01981]
  127997596: 5S ribosomal RNA [K01981]
  127997597: 5S ribosomal RNA [K01981]
  127997598: 5S ribosomal RNA [K01981]
  127997600: 5S ribosomal RNA [K01981]
  127997601: 5S ribosomal RNA [K01981]
  127997602: 5S ribosomal RNA [K01981]
  127997603: 5S ribosomal RNA [K01981]
  127997604: 5S ribosomal RNA [K01981]
  127997605: 5S ribosomal RNA [K01981]
  127997606: 5S ribosomal RNA [K01981]
  127997607: 5S ribosomal RNA [K01981]
  127997608: 5S ribosomal RNA [K01981]
  127997609: 5S ribosomal RNA [K01981]
  127997610: 5S ribosomal RNA [K01981]
  127997611: 5S ribosomal RNA [K01981]
  127997612: 5S ribosomal RNA [K01981]
  127997613: 5S ribosomal RNA [K01981]
  127997614: 5S ribosomal RNA [K01981]
  127997615: 5S ribosomal RNA [K01981]
  127997616: 5S ribosomal RNA [K01981]
  127997617: 5S ribosomal RNA [K01981]
  127997618: 5S ribosomal RNA [K01981]
  127997619: 5S ribosomal RNA [K01981]
  127997620: 5S ribosomal RNA [K01981]
  127997621: 5S ribosomal RNA [K01981]
  127997622: 5S ribosomal RNA [K01981]
  127997623: 5S ribosomal RNA [K01981]
  127997624: 5S ribosomal RNA [K01981]
  127997626: 5S ribosomal RNA [K01981]
  127997627: 5S ribosomal RNA [K01981]
  127997628: 5S ribosomal RNA [K01981]
  127997629: 5S ribosomal RNA [K01981]
  127997630: 5S ribosomal RNA [K01981]
  127997631: 5S ribosomal RNA [K01981]
  127997632: 5S ribosomal RNA [K01981]
  127997633: 5S ribosomal RNA [K01981]
  127997634: 5S ribosomal RNA [K01981]
  127997635: 5S ribosomal RNA [K01981]
  127997636: 5S ribosomal RNA [K01981]
  127997637: 5S ribosomal RNA [K01981]
  127997638: 5S ribosomal RNA [K01981]
  127997639: 5S ribosomal RNA [K01981]
  127997640: 5S ribosomal RNA [K01981]
  127997641: 5S ribosomal RNA [K01981]
  127997642: 5S ribosomal RNA [K01981]
  127997643: 5S ribosomal RNA [K01981]
  127997644: 5S ribosomal RNA [K01981]
  127997645: 5S ribosomal RNA [K01981]
  127997646: 5S ribosomal RNA [K01981]
  127997647: 5S ribosomal RNA [K01981]
  127997648: 5S ribosomal RNA [K01981]
  127997649: 5S ribosomal RNA [K01981]
  127997650: 5S ribosomal RNA [K01981]
  127997651: 5S ribosomal RNA [K01981]
  127997652: 5S ribosomal RNA [K01981]
  127997653: 5S ribosomal RNA [K01981]
  127997654: 5S ribosomal RNA [K01981]
  127997655: 5S ribosomal RNA [K01981]
  127997656: 5S ribosomal RNA [K01981]
  127997657: 5S ribosomal RNA [K01981]
  127997658: 5S ribosomal RNA [K01981]
  127997659: 5S ribosomal RNA [K01981]
  127997660: 5S ribosomal RNA [K01981]
  127997662: 5S ribosomal RNA [K01981]
  127997663: 5S ribosomal RNA [K01981]
  127997664: 5S ribosomal RNA [K01981]
  127997665: 5S ribosomal RNA [K01981]
  127997666: 5S ribosomal RNA [K01981]
  127997667: 5S ribosomal RNA [K01981]
  127997668: 5S ribosomal RNA [K01981]
  127997669: 5S ribosomal RNA [K01981]
  127997670: 5S ribosomal RNA [K01981]
  127997671: 5S ribosomal RNA [K01981]
  127997672: 5S ribosomal RNA [K01981]
  127997673: 5S ribosomal RNA [K01981]
  127997674: 5S ribosomal RNA [K01981]
  127997675: 5S ribosomal RNA [K01981]
  127997676: 5S ribosomal RNA [K01981]
  127997677: 5S ribosomal RNA [K01981]
  127997678: 5S ribosomal RNA [K01981]
  127997679: 5S ribosomal RNA [K01981]
  127997680: 5S ribosomal RNA [K01981]
  127997681: 5S ribosomal RNA [K01981]
  127997682: 5S ribosomal RNA [K01981]
  127997683: 5S ribosomal RNA [K01981]
  127997684: 5S ribosomal RNA [K01981]
  127997685: 5S ribosomal RNA [K01981]
  127997686: 5S ribosomal RNA [K01981]
  127997687: 5S ribosomal RNA [K01981]
  127997688: 5S ribosomal RNA [K01981]
  127997689: 5S ribosomal RNA [K01981]
  127997690: 5S ribosomal RNA [K01981]
  127997691: 5S ribosomal RNA [K01981]
  127997692: 5S ribosomal RNA [K01981]
  127997693: 5S ribosomal RNA [K01981]
  127997694: 5S ribosomal RNA [K01981]
  127997695: 5S ribosomal RNA [K01981]
  127997696: 5S ribosomal RNA [K01981]
  127997698: 5S ribosomal RNA [K01981]
  127997699: 5S ribosomal RNA [K01981]
  127997700: 5S ribosomal RNA [K01981]
  127997701: 5S ribosomal RNA [K01981]
  127997702: 5S ribosomal RNA [K01981]
  127997703: 5S ribosomal RNA [K01981]
  127997704: 5S ribosomal RNA [K01981]
  127997705: 5S ribosomal RNA [K01981]
  127997706: 5S ribosomal RNA [K01981]
  127997707: 5S ribosomal RNA [K01981]
  127997708: 5S ribosomal RNA [K01981]
  127997709: 5S ribosomal RNA [K01981]
  127997710: 5S ribosomal RNA [K01981]
  127997711: 5S ribosomal RNA [K01981]
  127997712: 5S ribosomal RNA [K01981]
  127997713: 5S ribosomal RNA [K01981]
  127997714: 5S ribosomal RNA [K01981]
  127997715: 5S ribosomal RNA [K01981]
  127997716: 5S ribosomal RNA [K01981]
  127997717: 5S ribosomal RNA [K01981]
  127997718: 5S ribosomal RNA [K01981]
  127997719: 5S ribosomal RNA [K01981]
  127997720: 5S ribosomal RNA [K01981]
  127997721: 5S ribosomal RNA [K01981]
  127997722: 5S ribosomal RNA [K01981]
  127997723: 5S ribosomal RNA [K01981]
  127997724: 5S ribosomal RNA [K01981]
  127997725: 5S ribosomal RNA [K01981]
  127997726: 5S ribosomal RNA [K01981]
  127997727: 5S ribosomal RNA [K01981]
  127997728: 5S ribosomal RNA [K01981]
  127997729: 5S ribosomal RNA [K01981]
  127997730: 5S ribosomal RNA [K01981]
  127997731: 5S ribosomal RNA [K01981]
  127997732: 5S ribosomal RNA [K01981]
  127997733: 5S ribosomal RNA [K01981]
  127997734: 5S ribosomal RNA [K01981]
  127997735: 5S ribosomal RNA [K01981]
  127997736: 5S ribosomal RNA [K01981]
  127997737: 5S ribosomal RNA [K01981]
  127997738: 5S ribosomal RNA [K01981]
  127997739: 5S ribosomal RNA [K01981]
  127997740: 5S ribosomal RNA [K01981]
  127997741: 5S ribosomal RNA [K01981]
  127997742: 5S ribosomal RNA [K01981]
  127997744: 5S ribosomal RNA [K01981]
  127997745: 5S ribosomal RNA [K01981]
  127997746: 5S ribosomal RNA [K01981]
  127997747: 5S ribosomal RNA [K01981]
  127997748: 5S ribosomal RNA [K01981]
  127997749: 5S ribosomal RNA [K01981]
  127997750: 5S ribosomal RNA [K01981]
  127997751: 5S ribosomal RNA [K01981]
  127997752: 5S ribosomal RNA [K01981]
  127997753: 5S ribosomal RNA [K01981]
  127997754: 5S ribosomal RNA [K01981]
  127997755: 5S ribosomal RNA [K01981]
  127997756: 5S ribosomal RNA [K01981]
  127997757: 5S ribosomal RNA [K01981]
  127997758: 5S ribosomal RNA [K01981]
  127997760: 5S ribosomal RNA [K01981]
  127997761: 5S ribosomal RNA [K01981]
  127997762: 5S ribosomal RNA [K01981]
  127997763: 5S ribosomal RNA [K01981]
  127997764: 5S ribosomal RNA [K01981]
  127997765: 5S ribosomal RNA [K01981]
  127997766: 5S ribosomal RNA [K01981]
  127997767: 5S ribosomal RNA [K01981]
  127997768: 5S ribosomal RNA [K01981]
  127997769: 5S ribosomal RNA [K01981]
  127997770: 5S ribosomal RNA [K01981]
  127997771: 5S ribosomal RNA [K01981]
  127997772: 5S ribosomal RNA [K01981]
  127997773: 5S ribosomal RNA [K01981]
  127997774: 5S ribosomal RNA [K01981]
  127997775: 5S ribosomal RNA [K01981]
  127997776: 5S ribosomal RNA [K01981]
  127997777: 5S ribosomal RNA [K01981]
  127997778: 5S ribosomal RNA [K01981]
  127997779: 5S ribosomal RNA [K01981]
  127997780: 5S ribosomal RNA [K01981]
  127997781: 5S ribosomal RNA [K01981]
  127997782: 5S ribosomal RNA [K01981]
  127997783: 5S ribosomal RNA [K01981]
  127997784: 5S ribosomal RNA [K01981]
  127997785: 5S ribosomal RNA [K01981]
  127997786: 5S ribosomal RNA [K01981]
  127997787: 5S ribosomal RNA [K01981]
  127997788: 5S ribosomal RNA [K01981]
  127997789: 5S ribosomal RNA [K01981]
  127997790: 5S ribosomal RNA [K01981]
  127997791: 5S ribosomal RNA [K01981]
  127997792: 5S ribosomal RNA [K01981]
  127997793: 5S ribosomal RNA [K01981]
  127997794: 5S ribosomal RNA [K01981]
  127997796: 5S ribosomal RNA [K01981]
  127997797: 5S ribosomal RNA [K01981]
  127997798: 5S ribosomal RNA [K01981]
  127997799: 5S ribosomal RNA [K01981]
  127997800: 5S ribosomal RNA [K01981]
  127997801: 5S ribosomal RNA [K01981]
  127997802: 5S ribosomal RNA [K01981]
  127997803: 5S ribosomal RNA [K01981]
  127997804: 5S ribosomal RNA [K01981]
  127997805: 5S ribosomal RNA [K01981]
  127997806: 5S ribosomal RNA [K01981]
  127997807: 5S ribosomal RNA [K01981]
  127997808: 5S ribosomal RNA [K01981]
  127997809: 5S ribosomal RNA [K01981]
  127997810: 5S ribosomal RNA [K01981]
  127997811: 5S ribosomal RNA [K01981]
  127997812: 5S ribosomal RNA [K01981]
  127997813: 5S ribosomal RNA [K01981]
  127997814: 5S ribosomal RNA [K01981]
  127997815: 5S ribosomal RNA [K01981]
  127997816: 5S ribosomal RNA [K01981]
  127997817: 5S ribosomal RNA [K01981]
  127997818: 5S ribosomal RNA [K01981]
  127997819: 5S ribosomal RNA [K01981]
  127997820: 5S ribosomal RNA [K01981]
  127997822: 5S ribosomal RNA [K01981]
  127997823: 5S ribosomal RNA [K01981]
  127997824: 5S ribosomal RNA [K01981]
  127997825: 5S ribosomal RNA [K01981]
  127997826: 5S ribosomal RNA [K01981]
  127997827: 5S ribosomal RNA [K01981]
  127997828: 5S ribosomal RNA [K01981]
  127997829: 5S ribosomal RNA [K01981]
  127997830: 5S ribosomal RNA [K01981]
  127997831: 5S ribosomal RNA [K01981]
  127997832: 5S ribosomal RNA [K01981]
  127997833: 5S ribosomal RNA [K01981]
  127997834: 5S ribosomal RNA [K01981]
  127997835: 5S ribosomal RNA [K01981]
  127997836: 5S ribosomal RNA [K01981]
  127997837: 5S ribosomal RNA [K01981]
  127997838: 5S ribosomal RNA [K01981]
  127997839: 5S ribosomal RNA [K01981]
  127997840: 5S ribosomal RNA [K01981]
  127997841: 5S ribosomal RNA [K01981]
  127997842: 5S ribosomal RNA [K01981]
  127997843: 5S ribosomal RNA [K01981]
  127997844: 5S ribosomal RNA [K01981]
  127997845: 5S ribosomal RNA [K01981]
  127997846: 5S ribosomal RNA [K01981]
  127997848: 5S ribosomal RNA [K01981]
  127997849: 5S ribosomal RNA [K01981]
  127997850: 5S ribosomal RNA [K01981]
  127997851: 5S ribosomal RNA [K01981]
  127997852: 5S ribosomal RNA [K01981]
  127997853: 5S ribosomal RNA [K01981]
  127997854: 5S ribosomal RNA [K01981]
  127997855: 5S ribosomal RNA [K01981]
  127997856: 5S ribosomal RNA [K01981]
